One subsystem of EMBL GEMs Caenispirillum salinarum AK4, a genome-scale metabolic model of Caenispirillum salinarum AK4: 5 reactions and 3 genes.
The model file names no subsystems; reactions are grouped by the subsystem or pathway that their identifiers have in BiGG, VMH, KEGG or MetaCyc, so a group may be only a fragment of its pathway.

- H+ + NADH + O2 + 4-Hydroxyphenylacetate -> H2O + NAD+ + 3-4-Dihydroxyphenylacetate in the cytosol. 4 hydroxyphenylacetate 3 monooxygenase nadh (EC 1.14.14.9), encoded by WP_009540093.1.
- O2 + 3-4-Dihydroxyphenylacetate -> H+ + 2-Hydroxy-5-carboxymethylmuconate-Semialdehyde in the cytosol. 3 4 dihydroxyphenylacetate 2 3 dioxygenase (EC 1.13.11.15), encoded by WP_009538466.1.
- H+ + 5-Carboxy-2-oxohept-3-enedioate -> CO2 + 2-Hydroxyhepta-2-4-dienedioate in the cytosol. 5 carboxy 2 oxohept 3 enedioate decarboxylation, encoded by WP_009542042.1.
- H2O + 2-Hydroxyhepta-2-4-dienedioate -> 4-Hydroxy-2-ketopimelate in the cytosol. 2hh24dd hydratase, no gene assigned.
- 4-Hydroxy-2-ketopimelate -> Pyruvate + Succinic semialdehyde in the cytosol. 4h2kpi Lyase (EC 4.1.2.52), no gene assigned.

Subsystem: 4 hydroxyphenylacetate catabolism